Citric Acid Cycle in Desulfovibrio zosterae DSM 11974
Subsystem of EMBL GEMs Desulfovibrio zosterae DSM 11974, a genome-scale metabolic model of Desulfovibrio zosterae DSM 11974. It holds 6 reactions and 5 genes.
The model file names no subsystems; reactions are grouped by the subsystem or pathway that their identifiers have in BiGG, VMH, KEGG or MetaCyc, so a group may be only a fragment of its pathway.

1. Citrate synthase (CS), EC 2.3.3.3
   Acetyl-CoA + H2O + Oxaloacetate → Citrate + CoA + H+  (cytosol)
   Genes: WP_027721248.1

2. Aconitase (ACONT), EC 4.2.1.3
   Citrate ⇌ Isocitrate  (cytosol)
   Genes: WP_027720414.1

3. Aconitase (half-reaction B, Isocitrate hydro-lyase) (ACONTb), EC 4.2.1.3
   Cis-Aconitate + H2O ⇌ Isocitrate  (cytosol)
   Genes: WP_027720414.1

4. Isocitrate dehydrogenase (NADP) (ICDHyr), EC 1.1.1.42
   Isocitrate + NADP+ ⇌ 2-Oxoglutarate + CO2 + NADPH  (cytosol)
   Genes: WP_027721532.1

5. Aconitase (half-reaction A, Citrate hydro-lyase) (ACONTa), EC 4.2.1.3
   Citrate ⇌ Cis-Aconitate + H2O  (cytosol)
   Genes: WP_027720414.1

6. Fumarase (FUM), EC 4.2.1.2
   Fumarate + H2O ⇌ L-Malate  (cytosol)
   Genes: WP_027723229.1 and WP_027723230.1

Genes: WP_027720414.1, WP_027721248.1, WP_027723229.1, WP_027723230.1, WP_027721532.1